# Vesicle trafficking > endocytic trafficking > clathrin-independent machinery

Organism: Eucalyptus grandis
Source: MapMan bin assignment (PLAZA 5.0)

Vesicle trafficking > endocytic trafficking > clathrin-independent machinery > adapter protein (Flotillin) (3):
LOC104420914, LOC104420916, Eucgr.J00037

Identifier: 22.4.5
Parent bin: Vesicle trafficking > endocytic trafficking
Child terms with annotated genes: Vesicle trafficking > endocytic trafficking > clathrin-independent machinery > adapter protein (Flotillin) (3)
